A KEGG organism pathway
Organism: Actinotignum schaalii (Prokaryotes > Bacteria > Actinomycetota > Actinotignum)
Projected from a reference pathway through KEGG orthologs, so not all of it need apply to this organism.

[Reaction sequence 1 (genes listed for only part of it)]
1) D-Glucose 1-phosphate => ADP-glucose. ATP + D-Glucose 1-phosphate <=> Diphosphate + ADP-glucose (R00948, EC 2.7.7.27). Catalysed by glucose-1-phosphate adenylyltransferase: FB03_01805.
2) ADP-glucose => Amylose. Reaction R02421. No gene is listed for this step.
3) Amylose <=> Starch (R02110, EC 2.4.1.18). Catalysed by 1,4-alpha-glucan branching enzyme: FB03_08560.
4) Starch => Maltodextrin. Starch + n H2O <=> (n+1) Maltodextrin (R11261, EC 3.2.1.68). Catalysed by isoamylase: FB03_01505, FB03_08590.
5) Maltodextrin <=> 1-alpha-D-[(1->4)-alpha-D-Glucosyl](n-1)-alpha-D-glucopyranoside (R01824, EC 5.4.99.15). Catalysed by (1->4)-alpha-D-glucan 1-alpha-D-glucosylmutase: FB03_01500.
6) 1-alpha-D-[(1->4)-alpha-D-Glucosyl](n-1)-alpha-D-glucopyranoside => alpha,alpha-Trehalose. 1-alpha-D-[(1->4)-alpha-D-Glucosyl](n-1)-alpha-D-glucopyranoside + H2O <=> alpha,alpha-Trehalose + Maltodextrin (R11256, EC 3.2.1.141). Catalysed by maltooligosyltrehalose trehalohydrolase: FB03_01495.

[Reaction sequence 2]
1) Starch => D-Glucose 1-phosphate. Starch + Orthophosphate <=> Amylose + D-Glucose 1-phosphate (R02111, EC 2.4.1.1). Catalysed by glycogen phosphorylase: FB03_05840; 4-alpha-glucanotransferase: FB03_00215.
2) D-Glucose 1-phosphate <=> D-Glucose 6-phosphate (R08639, EC 5.4.2.2). Catalysed by phosphoglucomutase: FB03_07265.

[Further reactions]
- D-Glucose => D-Glucose 6-phosphate. ATP + D-Glucose <=> ADP + D-Glucose 6-phosphate (R00299, EC 2.7.1.2). Catalysed by glucokinase: FB03_06085, FB03_07710.
- D-Glucose 6-phosphate <=> D-Fructose 6-phosphate (R00771, EC 5.3.1.9). Catalysed by glucose-6-phosphate isomerase: FB03_03415.
- D-Glucose 1-phosphate + ADP-glucose => alpha-Maltose 1-phosphate. ADP-glucose + D-Glucose 1-phosphate <=> ADP + alpha-Maltose 1-phosphate (R11530, EC 2.4.1.342). Catalysed by alpha-maltose-1-phosphate synthase: FB03_01810.
- alpha-Maltose 1-phosphate => Amylose. alpha-Maltose 1-phosphate + Amylose(n) <=> Orthophosphate + Amylose(n+2) (R09994, EC 2.4.99.16). Catalysed by starch synthase (maltosyl-transferring): FB03_08575.
- 6-Phospho-beta-D-glucosyl-(1,4)-D-glucose => D-Glucose 6-phosphate + D-Glucose. 6-Phospho-beta-D-glucosyl-(1,4)-D-glucose + H2O <=> D-Glucose + D-Glucose 6-phosphate (R00839, EC 3.2.1.86). Catalysed by 6-phospho-beta-glucosidase: FB03_06380.
- Starch <=> Dextrin + Maltose (R02112, EC 3.2.1.1, 3.2.1.133). Catalysed by cyclomaltodextrinase / maltogenic alpha-amylase / neopullulanase: FB03_07780; maltose alpha-D-glucosyltransferase / alpha-amylase: FB03_08570.
- Maltose => D-Glucose. Maltose + H2O <=> 2 D-Glucose (R00028, EC 3.2.1.20). Catalysed by alpha-glucosidase: FB03_08535, FB03_05870.
- Maltose <=> alpha,alpha-Trehalose (R01557, EC 5.4.99.16). Catalysed by maltose alpha-D-glucosyltransferase / alpha-amylase: FB03_08570.
- Maltose => D-Glucose + Amylose. Amylose + n D-Glucose <=> n Maltose (R05196, EC 2.4.1.25). Catalysed by 4-alpha-glucanotransferase: FB03_00215.
- Cyclomaltodextrin => Maltodextrin. Cyclomaltodextrin + H2O <=> Maltodextrin (R03122, EC 3.2.1.54). Catalysed by cyclomaltodextrinase / maltogenic alpha-amylase / neopullulanase: FB03_07780.
- Maltodextrin => Maltose. Maltodextrin + H2O <=> Maltose (R11262, EC 3.2.1.1, 3.2.1.133). Catalysed by cyclomaltodextrinase / maltogenic alpha-amylase / neopullulanase: FB03_07780; maltose alpha-D-glucosyltransferase / alpha-amylase: FB03_08570.
- Sucrose => D-Glucose + D-Fructose. Sucrose + H2O <=> D-Fructose + D-Glucose (R00801, EC 3.2.1.20, 3.2.1.26). Catalysed by alpha-glucosidase: FB03_08535, FB03_05870; beta-fructofuranosidase: FB03_08775, FB03_00225.
- D-Fructose => D-Fructose 6-phosphate. ATP + D-Fructose <=> ADP + D-Fructose 6-phosphate (R00760, EC 2.7.1.4). Catalysed by fructokinase: FB03_08705, FB03_00725, FB03_04480.
- Sucrose 6-phosphate => D-Fructose + D-Glucose 6-phosphate. Sucrose 6-phosphate + H2O <=> D-Fructose + D-Glucose 6-phosphate (R03921, EC 3.2.1.26). Catalysed by beta-fructofuranosidase: FB03_08775, FB03_00225.

This pathway is Starch and sucrose metabolism - Actinotignum schaalii.
KEGG pathway asg00500
Class: Metabolism > Carbohydrate metabolism
